# Amino sugar and nucleotide sugar metabolism - Pseudomonas promysalinigenes
KEGG pathway pprg00520
Organism: Pseudomonas promysalinigenes (Prokaryotes > Bacteria > other Gammaproteobacteria > Pseudomonas)
Derived from the reference map by orthology, which does not show that the pathway is active here.
Only part of this genome's gene assignments is listed here.
Class: Metabolism > Glycan biosynthesis and metabolism

UDP-MurNAc biosynthesis, Fru-6P => UDP-MurNAc (module M00995, complete in this genome):
1. D-Fructose 6-phosphate => D-Glucosamine 6-phosphate. L-Glutamine + D-Fructose 6-phosphate <=> L-Glutamate + D-Glucosamine 6-phosphate (R00768, EC 2.6.1.16). Catalysed by glutamine---fructose-6-phosphate transaminase (isomerizing): glmS (HU725_022760).
2. D-Glucosamine 6-phosphate <=> alpha-D-Glucosamine 1-phosphate. alpha-D-Glucosamine 1-phosphate <=> D-Glucosamine 6-phosphate (R02060, EC 5.4.2.10). Catalysed by phosphoglucosamine mutase: glmM (HU725_003315).
3. alpha-D-Glucosamine 1-phosphate => N-Acetyl-alpha-D-glucosamine 1-phosphate. Acetyl-CoA + alpha-D-Glucosamine 1-phosphate <=> CoA + N-Acetyl-alpha-D-glucosamine 1-phosphate (R05332, EC 2.3.1.157). Catalysed by bifunctional UDP-N-acetylglucosamine pyrophosphorylase / glucosamine-1-phosphate N-acetyltransferase: glmU (HU725_022770).
4. N-Acetyl-alpha-D-glucosamine 1-phosphate => UDP-N-acetyl-alpha-D-glucosamine. UTP + N-Acetyl-alpha-D-glucosamine 1-phosphate <=> Diphosphate + UDP-N-acetyl-alpha-D-glucosamine (R00416, EC 2.7.7.23). Catalysed by bifunctional UDP-N-acetylglucosamine pyrophosphorylase / glucosamine-1-phosphate N-acetyltransferase: glmU.
5. UDP-N-acetyl-alpha-D-glucosamine => UDP-N-acetyl-3-(1-carboxyvinyl)-D-glucosamine. Phosphoenolpyruvate + UDP-N-acetyl-alpha-D-glucosamine <=> UDP-N-acetyl-3-(1-carboxyvinyl)-D-glucosamine + Orthophosphate (R00660, EC 2.5.1.7). Catalysed by UDP-N-acetylglucosamine 1-carboxyvinyltransferase: murA (HU725_018355).
6. UDP-N-acetyl-3-(1-carboxyvinyl)-D-glucosamine => UDP-N-acetylmuramate. UDP-N-acetylmuramate + NAD+ <=> UDP-N-acetyl-3-(1-carboxyvinyl)-D-glucosamine + NADH + H+ (R03191, EC 1.3.1.98). Catalysed by UDP-N-acetylmuramate dehydrogenase: murB (HU725_006920). Alternatively: UDP-N-acetylmuramate + NADP+ <=> UDP-N-acetyl-3-(1-carboxyvinyl)-D-glucosamine + NADPH + H+ (R03192, EC 1.3.1.98). Catalysed by UDP-N-acetylmuramate dehydrogenase: murB.

UDP-Glc biosynthesis, Glc => UDP-Glc (module M00549, complete in this genome):
1. alpha-D-Glucose => alpha-D-Glucose 6-phosphate. Reaction R01786 or R02189.
2. alpha-D-Glucose 6-phosphate <=> D-Glucose 1-phosphate. D-Glucose 1-phosphate <=> alpha-D-Glucose 6-phosphate (R00959, EC 5.4.2.2). Catalysed by phosphoglucomutase: pgm (HU725_012115).
3. D-Glucose 1-phosphate <=> UDP-glucose. UTP + D-Glucose 1-phosphate <=> Diphosphate + UDP-glucose (R00289, EC 2.7.7.9). Catalysed by UTP--glucose-1-phosphate uridylyltransferase: galU (HU725_014020).

UDP-MurNAc biosynthesis, anhMurNAc => UDP-MurNAc (module M00996, complete in this genome):
1. 1,6-Anhydro-N-acetyl-beta-muramate => N-Acetylmuramic acid 6-phosphate. Reaction R12755.
2. N-Acetylmuramic acid 6-phosphate => N-Acetylmuramate. N-Acetylmuramic acid 6-phosphate + H2O <=> N-Acetylmuramate + Orthophosphate (R11785, EC 3.1.3.105). Catalysed by N-acetyl-D-muramate 6-phosphate phosphatase: mupP (HU725_006205).
3. N-Acetylmuramate => N-Acetylmuramic acid alpha-1-phosphate. Reaction R11024.
4. N-Acetylmuramic acid alpha-1-phosphate => UDP-N-acetylmuramate. N-Acetylmuramic acid alpha-1-phosphate + UTP <=> UDP-N-acetylmuramate + Diphosphate (R11025, EC 2.7.7.99). Catalysed by N-acetyl-alpha-D-muramate 1-phosphate uridylyltransferase: HU725_002030.

GDP-Man biosynthesis, Fru-6P => GDP-Man (module M01000, complete in this genome):
1. D-Fructose 6-phosphate <=> D-Mannose 6-phosphate. D-Mannose 6-phosphate <=> D-Fructose 6-phosphate (R00772, EC 5.3.1.8). Catalysed by mannose-1-phosphate guanylyltransferase / mannose-6-phosphate isomerase: HU725_006270.
2. D-Mannose 6-phosphate <=> D-Mannose 1-phosphate. Reaction R01818.
3. D-Mannose 1-phosphate <=> GDP-mannose. GTP + D-Mannose 1-phosphate <=> Diphosphate + GDP-mannose (R00885, EC 2.7.7.13). Catalysed by mannose-1-phosphate guanylyltransferase / mannose-6-phosphate isomerase: HU725_006270.

Further reactions:
  UDP-glucose <=> UDP-alpha-D-galactose (R00291, EC 5.1.3.2). Catalysed by UDP-glucose 4-epimerase: HU725_002525.
  Chitobiose => N-Acetyl-D-glucosamine. Chitobiose + H2O <=> 2 N-Acetyl-D-glucosamine (R00022, EC 3.2.1.52). Catalysed by beta-N-acetylhexosaminidase: nagZ (HU725_007665).
  alpha-D-Glucose 6-phosphate <=> beta-D-Fructose 6-phosphate (R02740, EC 5.3.1.9). Catalysed by glucose-6-phosphate isomerase: pgi (HU725_003405).
  alpha-D-Glucose 6-phosphate <=> D-Fructose 6-phosphate (R13199, EC 5.3.1.9). Catalysed by glucose-6-phosphate isomerase: pgi.
  D-Glucose 1-phosphate => dTDP-glucose. dTTP + D-Glucose 1-phosphate <=> Diphosphate + dTDP-glucose (R02328, EC 2.7.7.24). Catalysed by glucose-1-phosphate thymidylyltransferase: rfbA (HU725_006340).
  GDP-mannose => GDP-D-mannuronate. GDP-mannose + H2O + 2 NAD+ <=> GDP-D-mannuronate + 2 NADH + 2 H+ (R00880, EC 1.1.1.132). Catalysed by GDP-mannose 6-dehydrogenase: HU725_004085, HU725_014400.

Modules complete in this genome:
  UDP-Glc biosynthesis, Glc => UDP-Glc (M00549)
  UDP-GlcNAc biosynthesis, prokaryotes, Fru-6P => UDP-GlcNAc (M00909)
  UDP-MurNAc biosynthesis, Fru-6P => UDP-MurNAc (M00995)
  UDP-MurNAc biosynthesis, anhMurNAc => UDP-MurNAc (M00996)
  GDP-Man biosynthesis, Fru-6P => GDP-Man (M01000)
